Dopamine biosynthesis in Canis lupus familiaris

Class: Catecholamine biosynthesis. Proteins placed by automatic annotation (unreviewed entries).

Sub-pathway: dopamine from L-tyrosine
Step 1 of 2: tyrosine 3-monooxygenase (EC 1.14.16.2). Genes: TH (A0A8I3NH07)
  (6R)-L-erythro-5,6,7,8-tetrahydrobiopterin + L-tyrosine + O2 = (4aS,6R)-4a-hydroxy-L-erythro-5,6,7,8-tetrahydrobiopterin + L-dopa [RHEA:18201]
